Organism: Nitrosotalea devaniterrae. Proteins placed by automatic annotation (unreviewed entries).

Other members. Genes: NDEV_1357 (A0A128A484)

Pathway: poly-(R)-3-hydroxybutanoate biosynthesis (biopolymer metabolism) in Nitrosotalea devaniterrae.
